MapMan bin: Protein homeostasis > autophagy > phagophore expansion > ATG8-binding cargo receptor activities
Species: Cardamine hirsuta
Database: MapMan bin assignment (PLAZA 5.0)
Identifier: 19.3.3.1
Parent bin: Protein homeostasis > autophagy > phagophore expansion
Child terms with annotated genes: Protein homeostasis > autophagy > phagophore expansion > ATG8-binding cargo receptor activities > cargo receptor protein (ATI1/2) (2); Protein homeostasis > autophagy > phagophore expansion > ATG8-binding cargo receptor activities > cargo receptor protein (NBR1) (1); Protein homeostasis > autophagy > phagophore expansion > ATG8-binding cargo receptor activities > cargo receptor protein (ATI3) (3); Protein homeostasis > autophagy > phagophore expansion > ATG8-binding cargo receptor activities > cargo receptor protein (PUX7/8/9/13) (6)

Protein homeostasis > autophagy > phagophore expansion > ATG8-binding cargo receptor activities > cargo receptor protein (ATI1/2) (2):
CARHR248450 CARHR141250

Protein homeostasis > autophagy > phagophore expansion > ATG8-binding cargo receptor activities > cargo receptor protein (NBR1) (1):
CARHR232070

Protein homeostasis > autophagy > phagophore expansion > ATG8-binding cargo receptor activities > cargo receptor protein (ATI3) (3):
CARHR124710, CARHR066100, CARHR018390

Protein homeostasis > autophagy > phagophore expansion > ATG8-binding cargo receptor activities > cargo receptor protein (PUX7/8/9/13) (6):
- CARHR254610
- CARHR248930
- CARHR230100
- CARHR220380
- CARHR220390
- CARHR015070
